Organism: Rattus norvegicus (translated from human by orthology)
Evidence: text mining, prediction, high-throughput screens or automatic expansion of pathway diagrams; not curated as such by hand

Text-mined or predicted regulation:
- Transcription factors without a cited paper, each regulates transcription of [this gene product]: A0A8I5ZMQ8, Egr1, Esr1, Tfap2c [PAZAR, DoRothEA confidence D]; Atf7, Hinfp, Meis2, Nfe2l1, Pknox1, Znf24 [ReMap, DoRothEA confidence D]; Tead2 [ARACNe-GTEx, ReMap, DoRothEA confidence C]

Target: Fam89a
Identifier: Q6Q0N2
Protein name: Protein FAM89A